L-threonine biosynthesis in Aspergillus heteromorphus CBS 117.55

Class: Amino-acid biosynthesis. Proteins placed by automatic annotation (unreviewed entries).

Sub-pathway: L-threonine from L-aspartate
Step 3 of 5: homoserine dehydrogenase (EC 1.1.1.3). Genes: BO70DRAFT_425085 (A0A317X164)
  L-homoserine + NADP(+) = L-aspartate 4-semialdehyde + NADPH + H(+) [RHEA:15761]
Step 4 of 5: homoserine kinase (EC 2.7.1.39). Genes: BO70DRAFT_365458 (A0A317V7S9)
  L-homoserine + ATP = O-phospho-L-homoserine + ADP + H(+) [RHEA:13985]
Step 5 of 5: threonine synthase (EC 4.2.3.1). Genes: BO70DRAFT_306247 (A0A317X700)
  O-phospho-L-homoserine + H2O = L-threonine + phosphate [RHEA:10840]
